Pathway: Lipopolysaccharide biosynthesis - Parasedimentitalea marina
KEGG pathway sedi00540
Organism: Parasedimentitalea marina (Prokaryotes > Bacteria > Alphaproteobacteria > Parasedimentitalea)
Derived from the reference map by orthology, which does not show that the pathway is active here.
Class: Metabolism > Glycan biosynthesis and metabolism

[KDO2-lipid A biosynthesis, Raetz pathway, LpxL-LpxM type (module M00060, partly present)]
(1) UDP-N-acetyl-alpha-D-glucosamine => UDP-3-O-(3-hydroxytetradecanoyl)-N-acetylglucosamine. (3R)-3-Hydroxytetradecanoyl-[acyl-carrier protein] + UDP-N-acetyl-alpha-D-glucosamine <=> Acyl-carrier protein + UDP-3-O-(3-hydroxytetradecanoyl)-N-acetylglucosamine (R04567, EC 2.3.1.129). Catalysed by UDP-N-acetylglucosamine acyltransferase: EBB79_10950.
(2) UDP-3-O-(3-hydroxytetradecanoyl)-N-acetylglucosamine => UDP-3-O-(3-hydroxytetradecanoyl)-D-glucosamine. UDP-3-O-(3-hydroxytetradecanoyl)-N-acetylglucosamine + H2O <=> UDP-3-O-(3-hydroxytetradecanoyl)-D-glucosamine + Acetate (R04587, EC 3.5.1.108). Catalysed by UDP-3-O-[3-hydroxymyristoyl] N-acetylglucosamine deacetylase: EBB79_06220.
(3) UDP-3-O-(3-hydroxytetradecanoyl)-D-glucosamine => UDP-2,3-bis(3-hydroxytetradecanoyl)glucosamine. UDP-3-O-(3-hydroxytetradecanoyl)-D-glucosamine + (3R)-3-Hydroxytetradecanoyl-[acyl-carrier protein] <=> UDP-2,3-bis(3-hydroxytetradecanoyl)glucosamine + Acyl-carrier protein (R04550, EC 2.3.1.191). Catalysed by UDP-3-O-[3-hydroxymyristoyl] glucosamine N-acyltransferase: EBB79_10680.
(4) UDP-2,3-bis(3-hydroxytetradecanoyl)glucosamine => Lipid X. UDP-2,3-bis(3-hydroxytetradecanoyl)glucosamine + H2O <=> UMP + Lipid X (R04549, EC 3.6.1.54). Catalysed by UDP-2,3-diacylglucosamine hydrolase: EBB79_10945.
(5) UDP-2,3-bis(3-hydroxytetradecanoyl)glucosamine + Lipid X => Lipid A disaccharide. UDP-2,3-bis(3-hydroxytetradecanoyl)glucosamine + Lipid X <=> UDP + Lipid A disaccharide (R04606, EC 2.4.1.182). Catalysed by lipid-A-disaccharide synthase: lpxB (EBB79_10940).
(6) Lipid A disaccharide => 2,3,2'3'-Tetrakis(3-hydroxytetradecanoyl)-D-glucosaminyl-1,6-beta-D-glucosamine 1,4'-bisphosphate. ATP + Lipid A disaccharide <=> ADP + 2,3,2'3'-Tetrakis(3-hydroxytetradecanoyl)-D-glucosaminyl-1,6-beta-D-glucosamine 1,4'-bisphosphate (R04657, EC 2.7.1.130). Catalysed by tetraacyldisaccharide 4'-kinase: EBB79_19640.
(7) 2,3,2'3'-Tetrakis(3-hydroxytetradecanoyl)-D-glucosaminyl-1,6-beta-D-glucosamine 1,4'-bisphosphate => 3-Deoxy-D-manno-octulosonyl-lipid IV(A). 2,3,2'3'-Tetrakis(3-hydroxytetradecanoyl)-D-glucosaminyl-1,6-beta-D-glucosamine 1,4'-bisphosphate + CMP-3-deoxy-D-manno-octulosonate <=> 3-Deoxy-D-manno-octulosonyl-lipid IV(A) + CMP (R04658, EC 2.4.99.12). Catalysed by 3-deoxy-D-manno-octulosonic-acid transferase: EBB79_06500, EBB79_19635.
(8) 3-Deoxy-D-manno-octulosonyl-lipid IV(A) => KDO2-lipid IVA. 3-Deoxy-D-manno-octulosonyl-lipid IV(A) + CMP-3-deoxy-D-manno-octulosonate <=> KDO2-lipid IVA + CMP (R05074, EC 2.4.99.13). Catalysed by 3-deoxy-D-manno-octulosonic-acid transferase: EBB79_06500, EBB79_19635.
(9) KDO2-lipid IVA => Lauroyl-KDO2-lipid IV(A). Dodecanoyl-[acyl-carrier protein] + KDO2-lipid IVA <=> Lauroyl-KDO2-lipid IV(A) + Acyl-carrier protein (R05146, EC 2.3.1.241). Catalysed by Kdo2-lipid IVA lauroyltransferase/acyltransferase: EBB79_15170, EBB79_20375.
(10) Lauroyl-KDO2-lipid IV(A) => KDO2-lipid A. Reaction R05075. No gene is listed for this step.

[Further reactions]
* Octadecanoyl-[acyl-carrier protein] + H. pylori KDO2-lipid IVA <=> Stearoyl-KDO2-lipid IVA + Acyl-carrier protein (R12193, EC 2.3.1.-). Catalysed by Kdo2-lipid IVA lauroyltransferase/acyltransferase: EBB79_15170, EBB79_20375.
* 3-Deoxy-D-manno-octulosonyl-lipid IV(A) + CMP-3-deoxy-D-manno-octulosonate <=> Di[3-deoxy-D-manno-octulosonyl]-lipid IV(A) + CMP (R06285, EC 2.4.99.13). Catalysed by 3-deoxy-D-manno-octulosonic-acid transferase: EBB79_06500, EBB79_19635.
